Fatty acid activation (cytosolic) in Loxodonta africana
Subsystem of 9785 (GEMsforTrophicLevels), a genome-scale metabolic model of Loxodonta africana. It holds 67 reactions and 17 genes.

reaction | equation | compartment | EC | gene rule | PMID
Carboxylic Acid:Coa Ligase (AMP-Forming) | AMP + butyryl-CoA + PPi <-> ATP + butyrate + CoA | cytosol | 6.2.1.2 | ACSM3 or LOC100668288 or ACSM1 or ENSLAFG00000026114 or ACSM4 or ACSM5 or ENSLAFG00000031873 or ENSLAFG00000032651 | -
Butyrate Coenzyme A Ligase | AMP + pentanoyl-CoA + PPi <-> ATP + CoA + valeric acid | cytosol | 6.2.1.2 | ACSM3 or LOC100668288 or ACSM1 or ENSLAFG00000026114 or ACSM4 or ACSM5 or ENSLAFG00000031873 or ENSLAFG00000032651 | -
Butyrate Coenzyme A Ligase | AMP + hexanoyl-CoA + PPi <-> ATP + CoA + hexanoic acid | cytosol | 6.2.1.2 | ACSM3 or LOC100668288 or ACSM1 or ENSLAFG00000026114 or ACSM4 or ACSM5 or ENSLAFG00000031873 or ENSLAFG00000032651 | -
Butyrate Coenzyme A Ligase | AMP + heptanoyl-CoA + PPi <-> ATP + CoA + heptylic acid | cytosol | 6.2.1.2 | ACSM3 or LOC100668288 or ACSM1 or ENSLAFG00000026114 or ACSM4 or ACSM5 or ENSLAFG00000031873 or ENSLAFG00000032651 | -
HMR_0174 | AMP + octanoyl-CoA + PPi <-> ATP + CoA + octanoic acid | cytosol | 6.2.1.2 | ACSM3 or LOC100668288 or ACSM1 or ENSLAFG00000026114 or ACSM4 or ACSM5 or ENSLAFG00000031873 or ENSLAFG00000032651 | -
Butyrate Coenzyme A Ligase | AMP + nonanoyl-CoA + PPi <-> ATP + CoA + nonanoic acid | cytosol | 6.2.1.2 | ACSM3 or LOC100668288 or ACSM1 or ENSLAFG00000026114 or ACSM4 or ACSM5 or ENSLAFG00000031873 or ENSLAFG00000032651 | -
Butyrate Coenzyme A Ligase | AMP + decanoyl-CoA + PPi <-> ATP + CoA + decanoic acid | cytosol | 6.2.1.2 | ACSM3 or LOC100668288 or ACSM1 or ENSLAFG00000026114 or ACSM4 or ACSM5 or ENSLAFG00000031873 or ENSLAFG00000032651 | -
Butyrate Coenzyme A Ligase | AMP + PPi + undecanoyl-CoA <-> ATP + CoA + undecylic acid | cytosol | 6.2.1.2 | ACSM3 or LOC100668288 or ACSM1 or ENSLAFG00000026114 or ACSM4 or ACSM5 or ENSLAFG00000031873 or ENSLAFG00000032651 | -
Long-Chain-Fatty-Acid Coenzyme A Ligase | AMP + lauroyl-CoA + PPi <-> ATP + CoA + lauric acid | cytosol | 6.2.1.3 | ACSL3 or ACSBG1 or SLC27A2 or ACSBG2 or LOC100675480 or ACSL5 or ACSL4 | -
Long-Chain-Fatty-Acid Coenzyme A Ligase | AMP + PPi + tridecanoyl-CoA <-> ATP + CoA + tridecylic acid | cytosol | 6.2.1.3 | ACSL3 or ACSBG1 or SLC27A2 or ACSBG2 or LOC100675480 or ACSL5 or ACSL4 | -
HMR_0196 | AMP + myristoyl-CoA + PPi <-> ATP + CoA + myristic acid | cytosol | 6.2.1.3 | ACSL3 or ACSBG1 or SLC27A2 or ACSBG2 or LOC100675480 or ACSL5 or ACSL4 | -
Long-Chain-Fatty-Acid Coenzyme A Ligase | (9E)-tetradecenoic acid + ATP + CoA <-> (9E)-tetradecenoyl-CoA + AMP + PPi | cytosol | 6.2.1.3 | ACSL3 or ACSBG1 or SLC27A2 or ACSBG2 or LOC100675480 or ACSL5 or ACSL4 | -
Long-Chain-Fatty-Acid Coenzyme A Ligase | (7Z)-tetradecenoic acid + ATP + CoA <-> (7Z)-tetradecenoyl-CoA + AMP + PPi | cytosol | 6.2.1.3 | ACSL3 or ACSBG1 or SLC27A2 or ACSBG2 or LOC100675480 or ACSL5 or ACSL4 | -
Long-Chain-Fatty-Acid Coenzyme A Ligase | 5-tetradecenoyl-CoA + AMP + PPi <-> ATP + CoA + physeteric acid | cytosol | 6.2.1.3 | ACSL3 or ACSBG1 or SLC27A2 or ACSBG2 or LOC100675480 or ACSL5 or ACSL4 | -
HMR_0213 | AMP + pentadecanoyl-CoA + PPi <-> ATP + CoA + pentadecylic acid | cytosol | 6.2.1.3 | ACSL3 or ACSBG1 or SLC27A2 or ACSBG2 or LOC100675480 or ACSL5 or ACSL4 | -
HMR_0217 | AMP + palmitoyl-CoA + PPi <-> ATP + CoA + palmitate | cytosol | 6.2.1.3 | ACSL3 or ACSBG1 or SLC27A2 or ACSBG2 or LOC100675480 or ACSL5 or ACSL4 | 8584017, 10548543, 17379924, 17681178
HMR_0226 | AMP + palmitoleoyl-CoA + PPi <-> ATP + CoA + palmitolate | cytosol | 6.2.1.3 | ACSL3 or ACSBG1 or SLC27A2 or ACSBG2 or LOC100675480 or ACSL5 or ACSL4 | 8584017, 9784915, 10479480
Long-Chain-Fatty-Acid Coenzyme A Ligase | 7-hexadecenoyl-CoA + AMP + PPi <-> 7-palmitoleic acid + ATP + CoA | cytosol | 6.2.1.3 | ACSL3 or ACSBG1 or SLC27A2 or ACSBG2 or LOC100675480 or ACSL5 or ACSL4 | -
HMR_0237 | AMP + heptadecanoyl-CoA + PPi <-> ATP + CoA + margaric acid | cytosol | 6.2.1.3 | ACSL3 or ACSBG1 or SLC27A2 or ACSBG2 or LOC100675480 or ACSL5 or ACSL4 | -
Long-Chain-Fatty-Acid Coenzyme A Ligase | (10Z)-heptadecenoic acid + ATP + CoA <-> (10Z)-heptadecenoyl-CoA + AMP + PPi | cytosol | 6.2.1.3 | ACSL3 or ACSBG1 or SLC27A2 or ACSBG2 or LOC100675480 or ACSL5 or ACSL4 | -
Long-Chain-Fatty-Acid Coenzyme A Ligase | 9-heptadecenoyl-CoA + AMP + PPi <-> 9-heptadecylenic acid + ATP + CoA | cytosol | 6.2.1.3 | ACSL3 or ACSBG1 or SLC27A2 or ACSBG2 or LOC100675480 or ACSL5 or ACSL4 | -
HMR_0249 | AMP + PPi + stearoyl-CoA <-> ATP + CoA + stearate | cytosol | 6.2.1.3 | ACSL3 or ACSBG1 or SLC27A2 or ACSBG2 or LOC100675480 or ACSL5 or LOC100670605 or ACOT4 or ACSL4 | 8584017
Long-Chain-Fatty-Acid Coenzyme A Ligase | (13Z)-octadecenoic acid + ATP + CoA <-> (13Z)-octadecenoyl-CoA + AMP + PPi | cytosol | 6.2.1.3 | ACSL3 or ACSBG1 or SLC27A2 or ACSBG2 or LOC100675480 or ACSL5 or ACSL4 | -
Long-Chain-Fatty-Acid Coenzyme A Ligase | (13Z)-octadecenoyl-CoA + AMP + PPi <-> (7Z)-octadecenoic acid + ATP + CoA | cytosol | 6.2.1.3 | ACSL3 or ACSBG1 or SLC27A2 or ACSBG2 or LOC100675480 or ACSL5 or ACSL4 | -
HMR_0259 | AMP + cis-vaccenoyl-CoA + PPi <-> ATP + cis-vaccenic acid + CoA | cytosol | 6.2.1.3 | ACSL3 or ACSBG1 or SLC27A2 or ACSBG2 or LOC100675480 or ACSL5 or ACSL4 | -
HMR_0263 | ATP + CoA + oleate -> AMP + oleoyl-CoA + PPi | cytosol | 6.2.1.3 | ACSL3 or ACSBG1 or SLC27A2 or ACSBG2 or LOC100675480 or ACSL5 or ACSL4 | 8584017
Long-Chain-Fatty-Acid Coenzyme A Ligase | (9E)-octadecenoyl-CoA + AMP + PPi <-> ATP + CoA + elaidate | cytosol | 6.2.1.3 | ACSL3 or ACSBG1 or SLC27A2 or ACSBG2 or LOC100675480 or ACSL5 or ACSL4 | -
HMR_0275 | (6Z,9Z)-octadecadienoic acid + ATP + CoA <-> (6Z,9Z)-octadecadienoyl-CoA + AMP + PPi | cytosol | 6.2.1.3 | ACSL3 or ACSBG1 or SLC27A2 or ACSBG2 or LOC100675480 or ACSL5 or ACSL4 | -
Long-Chain-Fatty-Acid Coenzyme A Ligase | AMP + nonadecanoyl-CoA + PPi <-> ATP + CoA + nonadecylic acid | cytosol | 6.2.1.3 | ACSL3 or ACSBG1 or SLC27A2 or ACSBG2 or LOC100675480 or ACSL5 or ACSL4 | -
HMR_0283 | AMP + eicosanoyl-CoA + PPi <-> ATP + CoA + eicosanoate | cytosol | 6.2.1.3 | ACSL3 or ACSBG1 or SLC27A2 or ACSBG2 or LOC100675480 or ACSL5 or ACSL4 | -
Long-Chain-Fatty-Acid Coenzyme A Ligase | (13Z)-eicosenoic acid + ATP + CoA <-> (13Z)-eicosenoyl-CoA + AMP + PPi | cytosol | 6.2.1.3 | ACSL3 or ACSBG1 or SLC27A2 or ACSBG2 or LOC100675480 or ACSL5 or ACSL4 | -
Long-Chain-Fatty-Acid Coenzyme A Ligase | (11Z)-eicosenoyl-CoA + AMP + PPi <-> ATP + cis-gondoic acid + CoA | cytosol | 6.2.1.3 | ACSL3 or ACSBG1 or SLC27A2 or ACSBG2 or LOC100675480 or ACSL5 or ACSL4 | -
Long-Chain-Fatty-Acid Coenzyme A Ligase | 9-eicosenoic acid + ATP + CoA <-> 9-eicosenoyl-CoA + AMP + PPi | cytosol | 6.2.1.3 | ACSL3 or ACSBG1 or SLC27A2 or ACSBG2 or LOC100675480 or ACSL5 or ACSL4 | -
Long-Chain-Fatty-Acid Coenzyme A Ligase | (8Z,11Z)-eicosadienoyl-CoA + AMP + PPi <-> 8,11-eicosadienoic acid + ATP + CoA | cytosol | 6.2.1.3 | ACSL3 or ACSBG1 or SLC27A2 or ACSBG2 or LOC100675480 or ACSL5 or ACSL4 | -
Long-Chain-Fatty-Acid Coenzyme A Ligase | (5Z,8Z,11Z)-eicosatrienoyl-CoA + AMP + PPi <-> ATP + CoA + mead acid | cytosol | 6.2.1.3 | ACSL3 or ACSBG1 or SLC27A2 or ACSBG2 or LOC100675480 or ACSL5 or ACSL4 | -
Long-Chain-Fatty-Acid Coenzyme A Ligase | AMP + heneicosanoyl-CoA + PPi <-> ATP + CoA + henicosanoic acid | cytosol | 6.2.1.3 | ACSL3 or ACSBG1 or SLC27A2 or ACSBG2 or LOC100675480 or ACSL5 or ACSL4 | -
HMR_0313 | AMP + docosanoyl-CoA + PPi <-> ATP + behenic acid + CoA | cytosol | 6.2.1.3 | ACSL3 or ACSBG1 or SLC27A2 or ACSBG2 or LOC100675480 or ACSL5 or ACSL4 | -
Long-Chain-Fatty-Acid Coenzyme A Ligase | (13Z)-docosenoyl-CoA + AMP + PPi <-> ATP + cis-erucic acid + CoA | cytosol | 6.2.1.3 | ACSL3 or ACSBG1 or SLC27A2 or ACSBG2 or LOC100675480 or ACSL5 or ACSL4 | -
Long-Chain-Fatty-Acid Coenzyme A Ligase | (11Z)-docosenoyl-CoA + AMP + PPi <-> ATP + cis-cetoleic acid + CoA | cytosol | 6.2.1.3 | ACSL3 or ACSBG1 or SLC27A2 or ACSBG2 or LOC100675480 or ACSL5 or ACSL4 | -
Long-Chain-Fatty-Acid Coenzyme A Ligase | AMP + PPi + tricosanoyl-CoA <-> ATP + CoA + tricosanoic acid | cytosol | 6.2.1.3 | ACSL3 or ACSBG1 or SLC27A2 or ACSBG2 or LOC100675480 or ACSL5 or ACSL4 | -
HMR_0331 | AMP + PPi + tetracosanoyl-CoA <-> ATP + CoA + lignocerate | cytosol | 6.2.1.3 | ACSL3 or ACSBG1 or SLC27A2 or ACSBG2 or LOC100675480 or ACSL5 or ACSL4 | -
HMR_0337 | (15Z)-tetracosenoyl-CoA + AMP + PPi <-> ATP + CoA + nervonic acid | cytosol | 6.2.1.3 | ACSL3 or ACSBG1 or SLC27A2 or ACSBG2 or LOC100675480 or ACSL5 or ACSL4 | -
HMR_0341 | AMP + hexacosanoyl-CoA + PPi <-> ATP + cerotic acid + CoA | cytosol | 6.2.1.3 | ACSL3 or ACSBG1 or SLC27A2 or ACSBG2 or LOC100675480 or ACSL5 or ACSL4 | -
Long-Chain-Fatty-Acid Coenzyme A Ligase | AMP + hexacosenoyl-CoA + PPi <-> ATP + CoA + ximenic acid | cytosol | 6.2.1.3 | ACSL3 or ACSBG1 or SLC27A2 or ACSBG2 or LOC100675480 or ACSL5 or ACSL4 | -
HMR_0349 | AMP + linolenoyl-CoA + PPi <-> ATP + CoA + linolenate | cytosol | 6.2.1.3 | ACSL3 or ACSBG1 or SLC27A2 or ACSBG2 or LOC100675480 or ACSL5 or ACSL4 | -
HMR_0353 | (6Z,9Z,12Z,15Z)-octadecatetraenoyl-CoA + AMP + PPi <-> ATP + CoA + stearidonic acid | cytosol | 6.2.1.3 | ACSL3 or ACSBG1 or SLC27A2 or ACSBG2 or LOC100675480 or ACSL5 or ACSL4 | -
HMR_0357 | (8Z,11Z,14Z,17Z)-eicosatetraenoyl-CoA + AMP + PPi <-> ATP + CoA + omega-3-arachidonic acid | cytosol | 6.2.1.3 | ACSL3 or ACSBG1 or SLC27A2 or ACSBG2 or LOC100675480 or ACSL5 or ACSL4 | -
HMR_0361 | (5Z,8Z,11Z,14Z,17Z)-eicosapentaenoyl-CoA + AMP + PPi <-> ATP + CoA + EPA | cytosol | 6.2.1.3 | ACSL3 or ACSBG1 or SLC27A2 or ACSBG2 or LOC100675480 or ACSL5 or ACSL4 | 10479480, 9784915
HMR_0365 | (7Z,10Z,13Z,16Z,19Z)-docosapentaenoyl-CoA + AMP + PPi <-> ATP + CoA + DPA | cytosol | 6.2.1.3 | ACSL3 or ACSBG1 or SLC27A2 or ACSBG2 or LOC100675480 or ACSL5 or ACSL4 | -
HMR_0369 | (9Z,12Z,15Z,18Z,21Z)-TPA + ATP + CoA <-> (9Z,12Z,15Z,18Z,21Z)-tetracosapentaenoyl-CoA + AMP + PPi | cytosol | 6.2.1.3 | ACSL3 or ACSBG1 or SLC27A2 or ACSBG2 or LOC100675480 or ACSL5 or ACSL4 | -
HMR_0373 | (6Z,9Z,12Z,15Z,18Z,21Z)-THA + ATP + CoA <-> (6Z,9Z,12Z,15Z,18Z,21Z)-tetracosahexaenoyl-CoA + AMP + PPi | cytosol | 6.2.1.3 | ACSL3 or ACSBG1 or SLC27A2 or ACSBG2 or LOC100675480 or ACSL5 or ACSL4 | 9784915
HMR_0377 | (4Z,7Z,10Z,13Z,16Z,19Z)-docosahexaenoyl-CoA + AMP + PPi <-> ATP + CoA + DHA | cytosol | 6.2.1.3 | ACSL3 or ACSBG1 or SLC27A2 or ACSBG2 or LOC100675480 or ACSL5 or ACSL4 | -
Long-Chain-Fatty-Acid Coenzyme A Ligase | (11Z,14Z,17Z)-eicosatrienoic acid + ATP + CoA <-> (11Z,14Z,17Z)-eicosatrienoyl-CoA + AMP + PPi | cytosol | 6.2.1.3 | ACSL3 or ACSBG1 or SLC27A2 or ACSBG2 or LOC100675480 or ACSL5 or ACSL4 | -
Long-Chain-Fatty-Acid Coenzyme A Ligase | 13,16,19-docosatrienoic acid + ATP + CoA <-> 13,16,19-docosatrienoyl-CoA + AMP + PPi | cytosol | 6.2.1.3 | ACSL3 or ACSBG1 or SLC27A2 or ACSBG2 or LOC100675480 or ACSL5 or ACSL4 | -
Long-Chain-Fatty-Acid Coenzyme A Ligase | 10,13,16,19-docosatetraenoic acid + ATP + CoA <-> 10,13,16,19-docosatetraenoyl-CoA + AMP + PPi | cytosol | 6.2.1.3 | ACSL3 or ACSBG1 or SLC27A2 or ACSBG2 or LOC100675480 or ACSL5 or ACSL4 | -
Long-Chain-Fatty-Acid Coenzyme A Ligase | 12,15,18,21-tetracosatetraenoic acid + ATP + CoA <-> 12,15,18,21-tetracosatetraenoyl-CoA + AMP + PPi | cytosol | 6.2.1.3 | ACSL3 or ACSBG1 or SLC27A2 or ACSBG2 or LOC100675480 or ACSL5 or ACSL4 | -
HMR_0397 | AMP + linoleoyl-CoA + PPi <-> ATP + CoA + linoleate | cytosol | 6.2.1.3 | ACSL3 or ACSBG1 or SLC27A2 or ACSBG2 or LOC100675480 or ACSL5 or ACSL4 | 8584017
HMR_0401 | AMP + gamma-linolenoyl-CoA + PPi <-> ATP + CoA + gamma-linolenate | cytosol | 6.2.1.3 | ACSL3 or ACSBG1 or SLC27A2 or ACSBG2 or LOC100675480 or ACSL5 or ACSL4 | 8584017
HMR_0405 | AMP + dihomo-gamma-linolenoyl-CoA + PPi <-> ATP + CoA + dihomo-gamma-linolenate | cytosol | 6.2.1.3 | ACSL3 or ACSBG1 or SLC27A2 or ACSBG2 or LOC100675480 or ACSL5 or ACSL4 | -
HMR_0409 | AMP + arachidonyl-CoA + PPi <-> arachidonate + ATP + CoA | cytosol | 6.2.1.3 | ACSL3 or ACSBG1 or SLC27A2 or ACSBG2 or LOC100675480 or ACSL5 or ACSL4 | 8584017, 12525535, 11889465
HMR_0413 | (7Z,10Z,13Z,16Z)-docosatetraenoyl-CoA + AMP + PPi <-> adrenic acid + ATP + CoA | cytosol | 6.2.1.3 | ACSL3 or ACSBG1 or SLC27A2 or ACSBG2 or LOC100675480 or ACSL5 or ACSL4 | -
HMR_0417 | (9Z,12Z,15Z,18Z)-TTA + ATP + CoA <-> (9Z,12Z,15Z,18Z)-tetracosatetraenoyl-CoA + AMP + PPi | cytosol | 6.2.1.3 | ACSL3 or ACSBG1 or SLC27A2 or ACSBG2 or LOC100675480 or ACSL5 or ACSL4 | -
HMR_0421 | (6Z,9Z,12Z,15Z,18Z)-TPA + ATP + CoA <-> (6Z,9Z,12Z,15Z,18Z)-tetracosapentaenoyl-CoA + AMP + PPi | cytosol | 6.2.1.3 | ACSL3 or ACSBG1 or SLC27A2 or ACSBG2 or LOC100675480 or ACSL5 or ACSL4 | 10479480, 9784915
HMR_0425 | (4Z,7Z,10Z,13Z,16Z)-DPA + ATP + CoA <-> (4Z,7Z,10Z,13Z,16Z)-docosapentaenoyl-CoA + AMP + PPi | cytosol | 6.2.1.3 | ACSL3 or ACSBG1 or SLC27A2 or ACSBG2 or LOC100675480 or ACSL5 or ACSL4 | -
Long-Chain-Fatty-Acid Coenzyme A Ligase | (11Z,14Z)-eicosadienoic acid + ATP + CoA <-> (11Z,14Z)-eicosadienoyl-CoA + AMP + PPi | cytosol | 6.2.1.3 | ACSL3 or ACSBG1 or SLC27A2 or ACSBG2 or LOC100675480 or ACSL5 or ACSL4 | -
Long-Chain-Fatty-Acid Coenzyme A Ligase | (13Z,16Z)-docosadienoic acid + ATP + CoA <-> (13Z,16Z)-docosadienoyl-CoA + AMP + PPi | cytosol | 6.2.1.3 | ACSL3 or ACSBG1 or SLC27A2 or ACSBG2 or LOC100675480 or ACSL5 or ACSL4 | -
Long-Chain-Fatty-Acid Coenzyme A Ligase | 10,13,16-docosatrienoyl-CoA + AMP + PPi <-> 10,13,16-docosatriynoic acid + ATP + CoA | cytosol | 6.2.1.3 | ACSL3 or ACSBG1 or SLC27A2 or ACSBG2 or LOC100675480 or ACSL5 or ACSL4 | -